RNA biosynthesis > RNA polymerase II-dependent transcription > transcription co-activation > MEDIATOR complex > other components > component MED25
Utricularia gibba, MapMan bin assignment (PLAZA 5.0)

Identifier: 15.3.4.4.5.1
Parent bin: RNA biosynthesis > RNA polymerase II-dependent transcription > transcription co-activation > MEDIATOR complex > other components

Genes assigned to this bin (1):
- unitig_27.g25246
